Glutathione metabolism in Staphylococcus arlettae CVD059
Subsystem of AGORA2 Staphylococcus arlettae CVD059, a genome-scale metabolic model of Staphylococcus arlettae CVD059, version 2.01. It holds 3 reactions and 5 genes.

1. Alanyl Aminopeptidase (Cys-Gly), EC 3.4.11.1, 3.4.11.2, 3.4.11.23, 3.4.13.-, 3.4.13.18
   L-cysteinylglycine + H2O => L-cysteine + Glycine  (cytosol)
   Genes: g.25560.CDS.284 or g.25560.CDS.456 or g.25560.CDS.268
   Rhea 28786; KEGG R00899; MetaNetX MNXR95828

2. 5-Oxoproline Amidohydrolase (ATP-Hydrolysing) (Ir), EC 3.5.2.9
   5-oxoprolinate + ATP + 2 H2O => ADP + L-glutamate + H+ + phosphate  (cytosol)
   Genes: g.25560.CDS.1802 or g.25560.CDS.837
   MetaNetX MNXR33124

3. Gamma-glutamyltransferase, EC 2.3.2.2
   L-cysteinylglycine + L-glutamate => Reduced glutathione + H2O  (cytosol)
   MetaNetX MNXR31648